Organism: Chromohalobacter israelensis DSM 3043. Proteins placed by automatic annotation (unreviewed entries).

Sub-pathway: 7,8-diaminononanoate from 8-amino-7-oxononanoate (SAM route)
Step 1 of 1: adenosylmethionine--8-amino-7-oxononanoate transaminase (EC 2.6.1.62). Genes: bioA (Csal_1162, Q1QYE0)
  (8S)-8-amino-7-oxononanoate + S-adenosyl-L-methionine = S-adenosyl-4-methylsulfanyl-2-oxobutanoate + (7R,8S)-7,8-diammoniononanoate [RHEA:16861]

Not placed at a step:
Member: malonyl-[acyl-carrier protein] O-methyltransferase (EC 2.1.1.197). Genes: bioC (Csal_1164, Q1QYD8)
  malonyl-[ACP] + S-adenosyl-L-methionine = malonyl-[ACP] methyl ester + S-adenosyl-L-homocysteine [RHEA:17105]

Pathway: biotin biosynthesis (cofactor biosynthesis) in Chromohalobacter israelensis DSM 3043.
